A KEGG organism pathway
Organism: Bacteroides stercoris (Prokaryotes > Bacteria > Bacteroidota > Bacteroides)
Genes are placed on KEGG's reference pathway by orthology. The organism may not use every step.

[Reaction sequence 1]
(1) Acetyl-CoA <=> Acetyl phosphate. Acetyl-CoA + Orthophosphate <=> CoA + Acetyl phosphate (R00230, EC 2.3.1.8). Catalysed by phosphate acetyltransferase: pta (K6V31_11965).
(2) Acetyl phosphate <=> Acetate. ATP + Acetate <=> ADP + Acetyl phosphate (R00315, EC 2.7.2.1). Catalysed by acetate kinase: K6V31_11970.

[Further reactions]
L-Cysteate => Taurine. L-Cysteate <=> Taurine + CO2 (R01682, EC 4.1.1.15). Catalysed by glutamate decarboxylase: K6V31_04350.
L-Alanine <=> Pyruvate. L-Alanine + NAD+ + H2O <=> Pyruvate + Ammonia + NADH + H+ (R00396, EC 1.4.1.1). Catalysed by alanine dehydrogenase: ald (K6V31_04340).
3-Sulfino-L-alanine => Hypotaurine. 3-Sulfino-L-alanine <=> Hypotaurine + CO2 (R02466, EC 4.1.1.15). Catalysed by glutamate decarboxylase: K6V31_04350.

[Compounds on the reference map, across all species]
Pyruvate; Acetyl-CoA; L-Glutamate; 2-Oxoglutarate; Acetate; L-Alanine; Acetaldehyde; Sulfite; L-Cysteine; Acetyl phosphate; Taurine; L-Cysteate; Hypotaurine; Sulfoacetaldehyde; 3-Sulfino-L-alanine; Cysteamine; Taurocyamine; N-Phosphotaurocyamine; Taurocholate; 2-Hydroxyethanesulfonate; 5-L-Glutamyl-taurine; Aminoacetaldehyde; Sulfoacetate; Sulfoacetyl-CoA

The pathway described above: Taurine and hypotaurine metabolism - Bacteroides stercoris
KEGG pathway bste00430
Class: Metabolism > Metabolism of other amino acids

[Modules complete in this genome]
Phosphate acetyltransferase-acetate kinase pathway, acetyl-CoA => acetate (M00579)

[Related pathways]
Cysteine and methionine metabolism; Cyanoamino acid metabolism; Glutathione metabolism; Pyruvate metabolism; Sulfur metabolism
